Organism: Homo sapiens
Evidence: text mining, prediction, high-throughput screens or automatic expansion of pathway diagrams; not curated as such by hand

Text-mined or predicted regulation:
- TFAP2A (Transcription factor AP-2-alpha) induces transcription of [this gene product] [ExTRI; PMID 10090146, 9315651]
- JUN (Transcription factor Jun) induces transcription of [this gene product] [ExTRI; PMID 20145251]
- TFAP2B (Transcription factor AP-2-beta) induces transcription of [this gene product] [ExTRI; PMID 10090146]
- Transcription factors without a cited paper, each regulates transcription of [this gene product]: CTCF [PAZAR, DoRothEA confidence D]

Target: FABP2
Identifier: P12104
Protein name: Fatty acid-binding protein, intestinal